# RNA biosynthesis > RNA polymerase II-dependent transcription > transcription co-activation > MEDIATOR complex > middle module > component MED4

Organism: Helianthus annuus
Source: MapMan bin assignment (PLAZA 5.0)

Genes assigned to this bin (1):
- HanXRQChr05g0156781

Identifier: 15.3.4.4.2.1
Parent bin: RNA biosynthesis > RNA polymerase II-dependent transcription > transcription co-activation > MEDIATOR complex > middle module
